Pathway: Alanine, aspartate and glutamate metabolism - Methylobacterium mesophilicum
KEGG pathway mmes00250
Organism: Methylobacterium mesophilicum (Prokaryotes > Bacteria > Alphaproteobacteria > Methylobacterium)
Genes are placed on KEGG's reference pathway by orthology. The organism may not use every step.
Only part of this genome's gene assignments is listed here.
Class: Metabolism > Amino acid metabolism

GABA (gamma-Aminobutyrate) shunt (module M00027, partly present)
1) L-Glutamate => 4-Aminobutanoate. Reaction R00261.
2) 4-Aminobutanoate <=> Succinate semialdehyde. 4-Aminobutanoate + Pyruvate <=> Succinate semialdehyde + L-Alanine (R10178, EC 2.6.1.96). Catalysed by 4-aminobutyrate---pyruvate transaminase: MMSR116_22040.
3) Succinate semialdehyde => Succinate. Succinate semialdehyde + NAD+ + H2O <=> Succinate + NADH + H+ (R00713, EC 1.2.1.16). Catalysed by succinate-semialdehyde dehydrogenase / glutarate-semialdehyde dehydrogenase: MMSR116_03140, MMSR116_08820, MMSR116_26990. Alternatively: Succinate semialdehyde + NADP+ + H2O <=> Succinate + NADPH + H+ (R00714, EC 1.2.1.16, 1.2.1.79). Catalysed by succinate-semialdehyde dehydrogenase / glutarate-semialdehyde dehydrogenase: MMSR116_03140, MMSR116_08820, MMSR116_26990.

Further reactions
- L-Glutamate <=> Ammonia + 2-Oxoglutarate. L-Glutamate + NADP+ + H2O <=> 2-Oxoglutarate + Ammonia + NADPH + H+ (R00248, EC 1.4.1.13). Catalysed by glutamate synthase (NADPH) large chain: gltB (MMSR116_10585); glutamate synthase (NADPH) small chain: MMSR116_10580.
- L-Glutamine + 2-Oxoglutarate => L-Glutamate. 2 L-Glutamate + NADP+ <=> L-Glutamine + 2-Oxoglutarate + NADPH + H+ (R00114, EC 1.4.1.13). Catalysed by glutamate synthase (NADPH) large chain: gltB; glutamate synthase (NADPH) small chain: MMSR116_10580.
- L-Glutamate => L-Glutamine. ATP + L-Glutamate + Ammonia <=> ADP + Orthophosphate + L-Glutamine (R00253, EC 6.3.1.2). Catalysed by glutamine synthetase: glnA (MMSR116_28950), MMSR116_28955, glnT (MMSR116_29790).
- L-Glutamine => Ammonia + L-Glutamate. L-Glutamine + H2O <=> L-Glutamate + Ammonia (R00256, EC 3.5.1.2, 6.3.5.5). Catalysed by carbamoyl-phosphate synthase large subunit: carB (MMSR116_16870); carbamoyl-phosphate synthase small subunit: carA (MMSR116_16880); phosphoribosylformylglycinamidine synthase subunit PurQ / glutaminase: purQ (MMSR116_04905).
- L-Glutamine => Carbamoyl phosphate. 2 ATP + L-Glutamine + HCO3- + H2O <=> 2 ADP + Orthophosphate + L-Glutamate + Carbamoyl phosphate (R00575, EC 6.3.5.5). Catalysed by carbamoyl-phosphate synthase large subunit: carB; carbamoyl-phosphate synthase small subunit: carA.
- L-Glutamine => D-Glucosamine 6-phosphate. L-Glutamine + D-Fructose 6-phosphate <=> L-Glutamate + D-Glucosamine 6-phosphate (R00768, EC 2.6.1.16). Catalysed by glutamine---fructose-6-phosphate transaminase (isomerizing): glmS (MMSR116_27075).
- L-Glutamine => 5-Phosphoribosylamine. 5-Phosphoribosylamine + Diphosphate + L-Glutamate <=> L-Glutamine + 5-Phospho-alpha-D-ribose 1-diphosphate + H2O (R01072, EC 2.4.2.14). Catalysed by amidophosphoribosyltransferase: MMSR116_10235.
- (S)-1-Pyrroline-5-carboxylate <=> L-Glutamate. (S)-1-Pyrroline-5-carboxylate + NAD+ + 2 H2O <=> L-Glutamate + NADH + H+ (R00707, EC 1.2.1.88). Catalysed by RHH-type transcriptional regulator, proline utilization regulon repressor / proline dehydrogenase / delta 1-pyrroline-5-carboxylate dehydrogenase: putA (MMSR116_15580).
- (S)-1-Pyrroline-5-carboxylate <=> L-Glutamate. (S)-1-Pyrroline-5-carboxylate + NADP+ + 2 H2O <=> L-Glutamate + NADPH + H+ (R00708, EC 1.2.1.88). Catalysed by RHH-type transcriptional regulator, proline utilization regulon repressor / proline dehydrogenase / delta 1-pyrroline-5-carboxylate dehydrogenase: putA.
- L-Alanine => Pyruvate. L-Alanine + Glyoxylate <=> Pyruvate + Glycine (R00369, EC 2.6.1.44). Catalysed by alanine-glyoxylate transaminase / serine-glyoxylate transaminase / serine-pyruvate transaminase: MMSR116_17145, MMSR116_21280.
- L-Aspartate <=> Oxaloacetate. L-Aspartate + 2-Oxoglutarate <=> Oxaloacetate + L-Glutamate (R00355, EC 2.6.1.1). Catalysed by aspartate aminotransferase: MMSR116_22905, MMSR116_30925.
- L-Aspartate => Oxaloacetate. L-Aspartate + H2O + Oxygen <=> Oxaloacetate + Ammonia + Hydrogen peroxide (R00357, EC 1.4.3.16). Catalysed by L-aspartate oxidase: MMSR116_13160.
- L-Asparagine => L-Aspartate. L-Asparagine + H2O <=> L-Aspartate + Ammonia (R00485, EC 3.5.1.1). Catalysed by L-asparaginase: MMSR116_09025.
- L-Aspartate => Fumarate. L-Aspartate <=> Fumarate + Ammonia (R00490, EC 4.3.1.1). Catalysed by aspartate ammonia-lyase: MMSR116_09845.
- L-Aspartate => N6-(1,2-Dicarboxyethyl)-AMP. GTP + IMP + L-Aspartate <=> GDP + Orthophosphate + N6-(1,2-Dicarboxyethyl)-AMP (R01135, EC 6.3.4.4). Catalysed by adenylosuccinate synthase: MMSR116_11330.
- N6-(1,2-Dicarboxyethyl)-AMP => Fumarate. N6-(1,2-Dicarboxyethyl)-AMP <=> Fumarate + AMP (R01083, EC 4.3.2.2). Catalysed by adenylosuccinate lyase: MMSR116_11345.
- L-Aspartate => N-Carbamoyl-L-aspartate. Carbamoyl phosphate + L-Aspartate <=> Orthophosphate + N-Carbamoyl-L-aspartate (R01397, EC 2.1.3.2). Catalysed by aspartate carbamoyltransferase catalytic subunit: MMSR116_26280.
- L-Aspartate => N-(L-Arginino)succinate. ATP + L-Citrulline + L-Aspartate <=> AMP + Diphosphate + N-(L-Arginino)succinate (R01954, EC 6.3.4.5). Catalysed by argininosuccinate synthase: MMSR116_27860.
- N-(L-Arginino)succinate => Fumarate. N-(L-Arginino)succinate <=> Fumarate + L-Arginine (R01086, EC 4.3.2.1). Catalysed by argininosuccinate lyase: argH (MMSR116_09545).
